UMP biosynthesis via salvage pathway in Chengkuizengella marina

Class: Pyrimidine metabolism. Proteins placed by automatic annotation (unreviewed entries).

Sub-pathway: UMP from uracil
Step 1 of 1: uracil phosphoribosyltransferase (EC 2.4.2.9). Genes: upp (ERL59_16895, A0A6N9Q778)
  UMP + diphosphate = 5-phospho-alpha-D-ribose 1-diphosphate + uracil [RHEA:13017]
